A KEGG organism pathway
Organism: Xenorhabdus doucetiae (Prokaryotes > Bacteria > Enterobacteria > Xenorhabdus)
The steps and any description are KEGG's general ones. This genome's genes are matched to them by orthology.

Reaction sequence 1 (genes listed for only part of it)
(1) L-Tyrosine => (2S)-3-(4-Hydroxyphenyl)-2-isocyanopropanoate. L-Tyrosine + D-Ribulose 5-phosphate <=> (2S)-3-(4-Hydroxyphenyl)-2-isocyanopropanoate + Hydroxyacetone + Formaldehyde + Orthophosphate + H2O (R12150, EC 4.1.99.24). Catalysed by L-tyrosine isonitrile synthase: XDD1_2893.
(2) (2S)-3-(4-Hydroxyphenyl)-2-isocyanopropanoate => (2E)-3-(4-Hydroxyphenyl)-2-isocyanoprop-2-enoate. (2S)-3-(4-Hydroxyphenyl)-2-isocyanopropanoate + 2-Oxoglutarate + Oxygen <=> (2E)-3-(4-Hydroxyphenyl)-2-isocyanoprop-2-enoate + Succinate + CO2 + H2O (R12081, EC 1.14.20.9). Catalysed by L-tyrosine isonitrile desaturase/decarboxylase: XDD1_2892.
(3) (2E)-3-(4-Hydroxyphenyl)-2-isocyanoprop-2-enoate => Paerucumarin. Reaction R12884. No gene is listed for this step.

The pathway described above: Biosynthesis of various other secondary metabolites - Xenorhabdus doucetiae
KEGG pathway xdo00997
Class: Metabolism > Biosynthesis of other secondary metabolites
